EMBL GEMs Meiothermus ruber DSM 1279: genome-scale metabolic model of Meiothermus ruber DSM 1279
Built automatically with CarveMe from the RefSeq genome (Machado et al. 2018, PMID 30192979).

The model has 1392 reactions, 1007 metabolites and 712 genes. Metabolites by compartment: cytosol 791, extracellular space 111, periplasm 105.
The model file names no subsystems; reactions are grouped by the subsystem or pathway that their identifiers have in BiGG, VMH, KEGG or MetaCyc, so a group may be only a fragment of its pathway.

Subsystems (reactions, genes):
- Exchange and demand reactions: 116, 0
- Cofactor and Prosthetic Group Biosynthesis: 115, 81
- Cell Envelope Biosynthesis: 102, 34
- Nucleotide Salvage Pathway: 94, 59
- Alternate Carbon Metabolism: 89, 85
- Glycerophospholipid metabolism: 77, 13
- Transport, Inner Membrane: 74, 47
- Membrane Lipid Metabolism: 55, 27
- Transport: 54, 58
- Arginine and proline metabolism: 32, 41
- Transport, Outer Membrane Porin: 30, 1
- Inorganic Ion Transport and Metabolism: 28, 24
- Transport, extracellular: 26, 15
- Purine and Pyrimidine Biosynthesis: 23, 22
- Glycolysis / Gluconeogenesis: 21, 30
- Tyrosine, Tryptophan, and Phenylalanine Metabolism: 21, 24
- Valine, leucine, and isoleucine metabolism: 19, 16
- Murein Recycling: 17, 9
- Methionine Metabolism: 17, 11
- Reactions with no subsystem: 17, 10
- Lysine metabolism: 16, 11
- Oxidative Phosphorylation: 15, 17
- Histidine metabolism: 13, 15
- Vitamins and Cofactor Biosynthesis: 12, 11
- Threonine and Lysine Metabolism: 12, 14
- Cysteine Metabolism: 11, 12
- Glycine and Serine Metabolism: 11, 12
- Citric Acid Cycle: 10, 14
- Folate Metabolism: 10, 6
- Nucleotides and nucleic acids: 9, 6
- Aromatic Compounds Degradation, B Ketoadipate pathway: 9, 8
- Pentose phosphate pathway: 9, 8
- Membrane Metabolism: 9, 1
- Amino acids and related molecules: 8, 6
- Anaplerotic Reactions: 7, 8
- Lipids: 6, 4
- Nitrogen metabolism: 6, 3
- Amino Acid Metabolism: 6, 7
- 4 hydroxyphenylacetate catabolism: 5, 3
- Pyruvate metabolism: 5, 7
- Alanine and Aspartate Metabolism: 5, 6
- Pyrimidine metabolism: 5, 3
- Energy Metabolism: 5, 4
- Glyoxylate and dicarboxylate metabolism: 5, 7
- NAD Metabolism: 5, 4
- Carbohydrates and related molecules: 4, 2
- Methylglyoxal Metabolism: 4, 6
- Aromatic Compound degradation: 4, 2
- Valine, leucine and isoleucine degradation: 4, 2
- Central Metabolism: 4, 5
- Galactose metabolism: 4, 1
- Murein Biosynthesis: 4, 3
- Aromatic Acid Breakdown: 3, 2
- Fatty Acid Degradation: 3, 4
- Riboflavin metabolism: 3, 2
- Propanoate metabolism: 3, 3
- Nucleotides: 3, 3
- Glycine, serine and threonine metabolism: 3, 0
- Purine metabolism: 3, 3
- Transport, Outer Membrane: 3, 1
- Pyrimidine catabolism: 3, 2
- Fatty acid activation: 3, 4
- Fatty Acid Metabolism: 3, 0
- Membrane bioenergetics: 3, 3
- Glutamate metabolism: 3, 4
- Glycine, serine, alanine, and threonine metabolism: 3, 2
- Pentose and glucuronate interconversions: 3, 2
- PHAs Metabolism: 2, 1
- Tyrosine metabolism: 2, 1
- Nucleotide Metabolism: 2, 2
- TCA cycle: 2, 2
- Glycerolipid metabolism: 2, 2
- Redox Metabolism: 2, 1
- Tryptophan metabolism: 2, 4
- Butanoate metabolism: 2, 1
- Aromatic Compounds Degradation, Toluene Pathway: 2, 2
- Other Amino Acid Metabolism: 2, 2
- Fructose and mannose metabolism: 2, 4
- Mannitol Metabolism: 2, 1
- Biomass and maintenance functions: 2, 2
- Gluconeogenesis: 2, 2
- Respiration: 2, 2
- ATP-driven transport: 2, 8
- Xylan Metabolism: 2, 1
- Benzoate degradation: 1, 1
- Aminosugars metabolism: 1, 0
- Carbohydrate Metabolism: 1, 0
- Pyruvate Met: 1, 1
- Thiamine metabolism: 1, 1
- IMP Biosynthesis: 1, 2
- Stickland Reaction: 1, 1
- beta-Alanine metabolism: 1, 0
- Sulfur metabolism: 1, 1
- Alternate Carbon and Nitrogen source, Amines and Polyamines Metabolism: 1, 0
- Cellulose Metabolism: 1, 0
- Lysine biosynthesis: 1, 0
- UTP/CTP de novo Synthesis: 1, 1
- Fatty acid synthesis: 1, 0
- Methane metabolism: 1, 2
- Phosphate and sulfur: 1, 0
- One carbon pool by folate: 1, 1
- Calvin cycle/Pentose phosphate pathway: 1, 1
- Putative Transporters: 1, 1
- Citrate cycle (TCA cycle): 1, 1
- Channel-type facilitator: 1, 5
- Respiratory chain: 1, 0
- Starch and sucrose metabolism: 1, 2
- Polyprenyl Metabolism: 1, 1
- 1 2 Propanediol Catabolism: 1, 1
- Inositol Metabolism: 1, 1
- Other: 1, 0
- Glyoxylate Metabolism: 1, 0
- Photorespiration/Glyoxylate Degredation: 1, 0
- Folate biosynthesis: 1, 0
- CoA Biosynthesis: 1, 1
- Vitamin B6 metabolism: 1, 2
- Pyridoxine Metabolism: 1, 1
- Alternate Carbon source: 1, 0
- Secondary transporters: 1, 0
- Cofactor Metabolism: 1, 0
- Alanine, aspartate and glutamate metabolism: 1, 1
- Oxidoreduction of electron transfer metabolites: 1, 1
- SUCC transport: 1, 1
- FUM transport: 1, 0
- Sulfur Cysteine and methionine metabolism: 1, 1
- Lipopolysaccharide biosynthesis: 1, 1
- Cofactor and Prosthetic Group Metabolism: 1, 3
- Aminosugar metabolism: 1, 1

Biomass reaction Biomass reaction: 0.000215957 10-Formyltetrahydrofolate + 0.497466 L-Alanine + 0.000215957 S-Adenosyl-L-methionine + 0.286451 L-Arginine + 0.233442 L-Asparagine + 0.233442 L-Aspartate + 52.4155 ATP + 0.00504062 Calcium + 0.00504062 Chloride + 0.000557809 Coenzyme A + 9.68419e-05 Co2+ + 0.129292 CTP + 0.000686609 Cu2+ + 0.0886878 L-Cysteine + 0.0253397 DATP + 0.0261638 DCTP + 0.0261638 DGTP + 0.0253397 DTTP + 0.000215957 Flavin adenine dinucleotide oxidized + 0.00650293 Fe2+ + 0.00756142 Fe3+ + 0.254849 L-Glutamine + 0.254849 L-Glutamate + 0.59329 Glycine + 0.208303 GTP + 47.0666 H2O + 0.0917461 L-Histidine + 0.281354 L-Isoleucine + 0.189029 Potassium + 0.436303 L-Leucine + 0.332324 L-Lysine + 0.148832 L-Methionine + 0.00840103 Magnesium + 0.000215957 5,10-Methylenetetrahydrofolate + 0.000669178 Mn2+ + 9.68419e-05 Menaquinol 8 + 0.00177318 Nicotinamide adenine dinucleotide + 0.000432883 Nicotinamide adenine dinucleotide phosphate + 0.179414 L-Phenylalanine + 0.214074 L-Proline + 0.000215957 Pyridoxal 5'-phosphate + 0.000215957 Riboflavin + 0.208977 L-Serine + 0.004201 Sulfate + 0.000215957 5,6,7,8-Tetrahydrofolate + 0.000215957 Thiamine diphosphate + 0.245675 L-Threonine + 0.0550478 L-Tryptophan + 0.133541 L-Tyrosine + 0.0968419 Undecaprenyl-diphospho-N-acetylmuramoyl-(N-acetylglucosamine)-L-ala-D-glu-meso-2,6-diaminopimeloyl-D-ala-D-ala + 0.139553 UTP + 0.409798 L-Valine + 0.000330231 Zinc => 52.2462 ADP + 52.2462 H+ + 52.242 Phosphate + 0.749462 Diphosphate